A KEGG organism pathway
Organism: Flavobacterium oryzagri (Prokaryotes > Bacteria > Bacteroidota > Flavobacterium)
The steps and any description are KEGG's general ones. This genome's genes are matched to them by orthology.
Only part of this genome's gene assignments is listed here.

## Genes
  pfkA (SCB73_20700): 6-phosphofructokinase 1 [K00850; EC 2.7.1.11]
  ppk1 (SCB73_20425): polyphosphate kinase [K00937; EC 2.7.4.1]
  rho (SCB73_21090): transcription termination factor Rho [K03628]
  dnaK (SCB73_14915): molecular chaperone DnaK [K04043]
  groL (SCB73_11020): chaperonin GroEL [K04077; EC 5.6.1.7]

This pathway is RNA degradation - Flavobacterium oryzagri.
KEGG pathway flk03018
Class: Genetic Information Processing > Folding, sorting and degradation
